# SNARE interactions in vesicular transport - Myotis lucifugus (little brown bat)
KEGG pathway mlf04130
Organism: Myotis lucifugus (little brown bat) (Eukaryotes > Animals > Mammals > Chiroptera)
Genes are placed on KEGG's reference pathway by orthology. The organism may not use every step.
Class: Genetic Information Processing > Folding, sorting and degradation

Interactions and regulation (reference wiring, genes placed by orthology)
* VAMP1/VAMP3 activates the complex of SNAP23 + STX1A group (STX1A, STX3, STX1B, STX4).
* VAMP4 activates the complex of SNAP23 + STX1A group.
* VAMP4 activates the complex of STX16 + STX6 + VTI1B/VTI1A.
* YKT6 activates the complex of VTI1B/VTI1A + STX8 + STX7.
* BET1/BET1L activates the complex of SEC22B + 102425085 [GOSR2]/102429604 [GOSR2] + STX5.
* SEC22B activates the complex of BNIP1 + USE1 + STX18.

Genes
* STX1A (102433557): syntaxin-1A [K04560]
* STX3 (102434300): syntaxin-3 isoform X1 [K08486]
* STX1B (102443259): syntaxin-1B [K08486]
* STX19 (102417612): syntaxin-19 [K08487]
* STX11 (102430796): syntaxin-11 [K08487]
* STX7 (102426559): syntaxin-7 isoform X1 [K08488]
* STX16 (111822963): syntaxin-16 isoform X2 [K08489]
* STX5 (102432505): syntaxin-5 [K08490]
* STX17 (102430340): syntaxin-17 [K08491]
* STX18 (102421450): syntaxin-18 [K08492]
* VTI1B (102417090): vesicle transport through interaction with t-SNAREs homolog 1B [K08493]
* VTI1A (102427944): vesicle transport through interaction with t-SNAREs homolog 1A isoform X2 [K08493]
* GOSR1 (102441440): Golgi SNAP receptor complex member 1 isoform X1 [K08495]
* 102425085: LOW QUALITY PROTEIN: Golgi SNAP receptor complex member 2-like [K08496]
* 102429604: Golgi SNAP receptor complex member 2 [K08496]
* BNIP1 (102424429): vesicle transport protein SEC20 isoform X3 [K08497]
* STX6 (102431884): syntaxin-6 [K08498]
* STX8 (102430798): syntaxin-8 isoform X2 [K08501]
* BET1 (102433735): BET1 homolog isoform X1 [K08504]
* BET1L (106697352): LOW QUALITY PROTEIN: BET1-like protein [K08504]
* USE1 (102442394): vesicle transport protein USE1 [K08507]
* SNAP23 (102423791): synaptosomal-associated protein 23 [K08508]
* SNAP29 (102432137): synaptosomal-associated protein 29 isoform X1 [K08509]
* VAMP1 (102421625): vesicle-associated membrane protein 1 isoform X1 [K08510]
* VAMP8 (102429372): vesicle-associated membrane protein 8 [K08512]
* VAMP4 (102440067): LOW QUALITY PROTEIN: vesicle-associated membrane protein 4 [K08513]
* VAMP5 (102428670): vesicle-associated membrane protein 5 [K08514]
* VAMP7 (102428302): vesicle-associated membrane protein 7 isoform X1 [K08515]
* YKT6 (102437064): synaptobrevin homolog YKT6 [K08516]
* SEC22B (102420260): vesicle-trafficking protein SEC22b [K08517]
* STX4 (102432701): syntaxin-4 isoform X1 [K13502]
* VAMP3 (106699549): vesicle-associated membrane protein 3 [K13505]
